Organism: Glaciimonas soli. Proteins placed by automatic annotation (unreviewed entries).

Sub-pathway: phosphatidylethanolamine from CDP-diacylglycerol
Step 2 of 2: phosphatidylserine decarboxylase (EC 4.1.1.65). Genes: psd (GEV47_15025, A0A843YQD1)
  a 1,2-diacyl-sn-glycero-3-phospho-L-serine + H(+) = a 1,2-diacyl-sn-glycero-3-phosphoethanolamine + CO2 [RHEA:20828]

Pathway: phosphatidylethanolamine biosynthesis (phospholipid metabolism) in Glaciimonas soli.
